Chlamydia psittaci GIMC 2003:Cps25SM
====================================

Carbohydrate-active enzymes of this genome, by CAZy family (locus or protein name [GenBank protein]).
Taxonomy ID: 83554
Lineage: cellular organisms; Bacteria; Pseudomonadati; PVC group; Chlamydiota; Chlamydiia; Chlamydiales; Chlamydiaceae; Chlamydia/Chlamydophila group; Chlamydia
Glycoside Hydrolases (GH) in 5 proteins; GlycosylTransferases (GT) in 8 proteins; Carbohydrate Esterases (CE) in 1 proteins; Carbohydrate-Binding Modules (CBM) in 5 proteins

GH77
  CHPS25_0477 (MalQ) [ATQ71497.1]
GH171
  CHPS25_0990 [ATQ72008.1]
GHnc
  CHPS25_0682 [ATQ71701.1]
GT5
  CHPS25_0833 (GlgA) [ATQ71852.1]
GT19
  CHPS25_0804 (LpxB) [ATQ71823.1]
GT28
  CHPS25_0870 (MurG) (fragment) [ATQ71889.1]
GT30
  CHPS25_0625 [ATQ71644.1]
GT35
  CHPS25_0496 (GlgP) [ATQ71516.1]
GT44
  CHPS25_0584 [ATQ71603.1]
GT119
  CHPS25_0871 (SpovE) [ATQ71890.1]
  CHPS25_0908 [ATQ71926.1]
CE11
  CHPS25_0093 (LpxC) [ATQ71113.1]
CBM48+GH13
  CHPS25_0426 [ATQ71446.1]
CBM50
  CHPS25_0986 [ATQ72004.1]
  CHPS25_0158 [ATQ71178.1]
CBM50+CBM50
  CHPS25_0872 [ATQ71891.1]
CBMnc+GH13
  CHPS25_0281 (GlgB) [ATQ71301.1]